A KEGG organism pathway
Organism: Paenibacillus lautus (Prokaryotes > Bacteria > Bacilli > Paenibacillus)
Derived from the reference map by orthology, which does not show that the pathway is active here.

Genes:
  D5F53_18005: formylglycine-generating enzyme family protein [K13444; EC 1.8.3.7]
  D5F53_30485: DUF1211 domain-containing protein [K24915]
  D5F53_28420: glycosyl hydrolase [K01201; EC 3.2.1.45]
  D5F53_06520: alpha-L-fucosidase [K01206; EC 3.2.1.51]
  D5F53_06805: alpha-L-fucosidase [K01206; EC 3.2.1.51]
  D5F53_06850: alpha-fucosidase [K01206; EC 3.2.1.51]
  D5F53_07810: alpha-L-fucosidase [K01206; EC 3.2.1.51]
  D5F53_16585: alpha-L-fucosidase [K01206; EC 3.2.1.51]
  D5F53_23915: alpha-L-fucosidase [K01206; EC 3.2.1.51]
  D5F53_24470: alpha-L-fucosidase [K01206; EC 3.2.1.51]
  D5F53_31535: alpha-L-fucosidase [K01206; EC 3.2.1.51]
  D5F53_31540: alpha-L-fucosidase [K01206; EC 3.2.1.51]
  D5F53_14525: beta-N-acetylhexosaminidase [K12373; EC 3.2.1.52]
  D5F53_20260: beta-N-acetylhexosaminidase [K12373; EC 3.2.1.52]
  D5F53_27835: beta-N-acetylhexosaminidase [K12373; EC 3.2.1.52]
  D5F53_05650: glycoside hydrolase family 2 protein [K01192; EC 3.2.1.25]
  D5F53_23370: glycoside hydrolase family 2 protein [K01192; EC 3.2.1.25]
  D5F53_23930: hypothetical protein [K01186; EC 3.2.1.18]

This pathway is Lysosome - Paenibacillus lautus.
KEGG pathway plw04142
Class: Cellular Processes > Transport and catabolism
